Organism: Streptomyces malaysiense. Proteins placed by automatic annotation (unreviewed entries).

Member: diacylglycerol O-acyltransferase (EC 2.3.1.20). Genes: VT52_002105 (A0A1J4QA54)
  an acyl-CoA + a 1,2-diacyl-sn-glycerol = a triacyl-sn-glycerol + CoA [RHEA:10868]

Pathway: triacylglycerol biosynthesis (glycerolipid metabolism) in Streptomyces malaysiense.
